Organism: Algoriphagus ornithinivorans. Proteins placed by automatic annotation (unreviewed entries).

Sub-pathway: glutaryl-CoA from L-lysine
Step 6 of 6: dihydrolipoyllysine-residue succinyltransferase (EC 2.3.1.61). Genes: SAMN04488519_10326 (A0A1I5DHN3)
  N(6)-[(R)-dihydrolipoyl]-L-lysyl-[protein] + succinyl-CoA = N(6)-[(R)-S(8)-succinyldihydrolipoyl]-L-lysyl-[protein] + CoA [RHEA:15213]

Pathway: L-lysine degradation via saccharopine pathway (amino-acid degradation) in Algoriphagus ornithinivorans.
